Cell wall organisation > pectin > rhamnogalacturonan II > biosynthesis
Populus trichocarpa, MapMan bin assignment (PLAZA 5.0)

Identifier: 21.3.3.1
Parent bin: Cell wall organisation > pectin > rhamnogalacturonan II
Child terms with annotated genes: Cell wall organisation > pectin > rhamnogalacturonan II > biosynthesis > 1,3-alpha-D-xylosyltransferase (2); Cell wall organisation > pectin > rhamnogalacturonan II > biosynthesis > 2-keto-3-deoxymanno-octulosonic acid (KDO) biosynthesis (6)

Cell wall organisation > pectin > rhamnogalacturonan II > biosynthesis > 1,3-alpha-D-xylosyltransferase (2):
- LOC7457370 (UDP-D-xylose:L-fucose alpha-1,3-D-xylosyltransferase MGP4)
- LOC7492743 (UDP-D-xylose:L-fucose alpha-1,3-D-xylosyltransferase MGP4)

Cell wall organisation > pectin > rhamnogalacturonan II > biosynthesis > 2-keto-3-deoxymanno-octulosonic acid (KDO) biosynthesis (6):
LOC18095591, LOC7462336, LOC7468748, LOC7476925, LOC7479747, LOC7492498
